L-serine biosynthesis in Lysobacter spongiicola DSM 21749

Class: Amino-acid biosynthesis. Proteins placed by automatic annotation (unreviewed entries).

Sub-pathway: L-serine from 3-phospho-D-glycerate
Step 1 of 3: phosphoglycerate dehydrogenase (EC 1.1.1.95); 2-oxoglutarate reductase (EC 1.1.1.399). Genes: SAMN02745674_01973 (A0A1T4R5U7)
  (2R)-3-phosphoglycerate + NAD(+) = 3-phosphooxypyruvate + NADH + H(+) [RHEA:12641]
  (R)-2-hydroxyglutarate + NAD(+) = 2-oxoglutarate + NADH + H(+) [RHEA:49612]
Step 2 of 3: phosphoserine transaminase (EC 2.6.1.52). Genes: serC (SAMN02745674_00149, A0A1T4LTR5)
  O-phospho-L-serine + 2-oxoglutarate = 3-phosphooxypyruvate + L-glutamate [RHEA:14329]
  4-(phosphooxy)-L-threonine + 2-oxoglutarate = (R)-3-hydroxy-2-oxo-4-phosphooxybutanoate + L-glutamate [RHEA:16573]
